Organism: Spirodela polyrhiza
Source: MapMan bin assignment (PLAZA 5.0)

Genes assigned to this bin (1):
- Spipo8G0004900

MapMan bin: Cell cycle organisation > mitosis and meiosis > sister chromatid separation > spindle assembly checkpoint machinery > mitotic checkpoint kinase (BUB1)
Identifier: 13.3.4.5.1
Parent bin: Cell cycle organisation > mitosis and meiosis > sister chromatid separation > spindle assembly checkpoint machinery
